Pathway: Vitamin B6 metabolism - Bradyrhizobium genosp. P
KEGG pathway bgep00750
Organism: Bradyrhizobium genosp. P (Prokaryotes > Bacteria > Alphaproteobacteria > Bradyrhizobium)
Genes are placed on KEGG's reference pathway by orthology. The organism may not use every step.
Class: Metabolism > Metabolism of cofactors and vitamins

[Pyridoxal phosphate biosynthesis, erythrose-4P => pyridoxal-P (module M00124, partly present)]
1) D-Erythrose 4-phosphate <=> 4-Phospho-D-erythronate. Reaction R01825. No gene is listed for this step.
2) 4-Phospho-D-erythronate <=> 2-Oxo-3-hydroxy-4-phosphobutanoate. Reaction R04210. No gene is listed for this step.
3) 2-Oxo-3-hydroxy-4-phosphobutanoate <=> O-Phospho-4-hydroxy-L-threonine. O-Phospho-4-hydroxy-L-threonine + 2-Oxoglutarate <=> 2-Oxo-3-hydroxy-4-phosphobutanoate + L-Glutamate (R05085, EC 2.6.1.52). Catalysed by phosphoserine aminotransferase: ACP2YO_07010.
4) O-Phospho-4-hydroxy-L-threonine => 2-Amino-3-oxo-4-phosphonooxybutyrate. O-Phospho-4-hydroxy-L-threonine + NAD+ <=> 2-Amino-3-oxo-4-phosphonooxybutyrate + NADH + H+ (R05681, EC 1.1.1.262). Catalysed by 4-hydroxythreonine-4-phosphate dehydrogenase: pdxA (ACP2YO_26915).
5) 2-Amino-3-oxo-4-phosphonooxybutyrate => 3-Amino-2-oxopropyl phosphate. 2-Amino-3-oxo-4-phosphonooxybutyrate <=> 3-Amino-2-oxopropyl phosphate + CO2 (R07406, EC 1.1.1.262). Catalysed by 4-hydroxythreonine-4-phosphate dehydrogenase: pdxA.
6) 3-Amino-2-oxopropyl phosphate => Pyridoxine phosphate. 3-Amino-2-oxopropyl phosphate + 1-Deoxy-D-xylulose 5-phosphate <=> Pyridoxine phosphate + Orthophosphate + 2 H2O (R05838, EC 2.6.99.2). Catalysed by pyridoxine 5-phosphate synthase: ACP2YO_22205.
7) Pyridoxine phosphate => Pyridoxal phosphate. Pyridoxine phosphate + Oxygen <=> Hydrogen peroxide + Pyridoxal phosphate (R00278, EC 1.4.3.5). Catalysed by pyridoxamine 5'-phosphate oxidase: pdxH (ACP2YO_35000).

[Further reactions]
O-Phospho-4-hydroxy-L-threonine => 4-Hydroxy-L-threonine. O-Phospho-4-hydroxy-L-threonine + H2O <=> 4-Hydroxy-L-threonine + Orthophosphate (R05086, EC 4.2.3.1). Catalysed by threonine synthase: ACP2YO_02625, ACP2YO_23580, thrC (ACP2YO_45065).
Pyridoxal => Pyridoxal phosphate. ATP + Pyridoxal <=> ADP + Pyridoxal phosphate (R00174, EC 2.7.1.35). Catalysed by pyridoxine kinase: pdxY (ACP2YO_26475).
3-Hydroxy-2-methylpyridine-4,5-dicarboxylate => 3-Hydroxy-2-methylpyridine-5-carboxylate. 3-Hydroxy-2-methylpyridine-4,5-dicarboxylate <=> 3-Hydroxy-2-methylpyridine-5-carboxylate + CO2 (R03461, EC 4.1.1.51). Catalysed by 3-hydroxy-2-methylpyridine-4,5-dicarboxylate 4-decarboxylase: ACP2YO_08190.
Pyridoxine <=> Pyridoxal. Pyridoxine + Oxygen <=> Pyridoxal + Hydrogen peroxide (R01711, EC 1.4.3.5). Catalysed by pyridoxamine 5'-phosphate oxidase: pdxH.
Pyridoxine => Pyridoxine phosphate. ATP + Pyridoxine <=> ADP + Pyridoxine phosphate (R01909, EC 2.7.1.35). Catalysed by pyridoxine kinase: pdxY.
Pyridoxamine phosphate => Pyridoxal phosphate. Pyridoxamine phosphate + H2O + Oxygen <=> Pyridoxal phosphate + Ammonia + Hydrogen peroxide (R00277, EC 1.4.3.5). Catalysed by pyridoxamine 5'-phosphate oxidase: pdxH.
Pyridoxamine <=> Pyridoxal. Pyridoxamine + H2O + Oxygen <=> Pyridoxal + Ammonia + Hydrogen peroxide (R01710, EC 1.4.3.5). Catalysed by pyridoxamine 5'-phosphate oxidase: pdxH.
Pyridoxamine => Pyridoxamine phosphate. ATP + Pyridoxamine <=> ADP + Pyridoxamine phosphate (R02493, EC 2.7.1.35). Catalysed by pyridoxine kinase: pdxY.
